A KEGG organism pathway
Organism: Ferruginibacter lapsinanis (Prokaryotes > Bacteria > Bacteroidota > Ferruginibacter)
Genes are placed on KEGG's reference pathway by orthology. The organism may not use every step.
Only part of this genome's gene assignments is listed here.

Reactions:
  Chloroacetaldehyde => Chloroacetic acid. Chloroacetaldehyde + NAD+ + H2O <=> Chloroacetic acid + NADH + H+ (R05286, EC 1.2.1.3). Catalysed by aldehyde dehydrogenase (NAD+): LK994_07440.
  trans-3-Chloroallyl aldehyde => trans-3-Chloroacrylic acid. trans-3-Chloroallyl aldehyde + H2O <=> trans-3-Chloroacrylic acid + 2 H+ (R05237, EC 1.2.1.3). Catalysed by aldehyde dehydrogenase (NAD+): LK994_07440.
  cis-3-Chloroallyl aldehyde => cis-3-Chloroacrylic acid. cis-3-Chloroallyl aldehyde + H2O <=> cis-3-Chloroacrylic acid + 2 H+ (R05238, EC 1.2.1.3). Catalysed by aldehyde dehydrogenase (NAD+): LK994_07440.

This pathway is Chloroalkane and chloroalkene degradation - Ferruginibacter lapsinanis.
KEGG pathway flp00625
Class: Metabolism > Xenobiotics biodegradation and metabolism
